EMBL GEMs Nocardiopsis dassonvillei subsp dassonvillei DSM 43111: Threonine and Lysine Metabolism
Organism: Nocardiopsis dassonvillei subsp dassonvillei DSM 43111
13 reactions and 18 genes.
The model file names no subsystems; reactions are grouped by the subsystem or pathway that their identifiers have in BiGG, VMH, KEGG or MetaCyc, so a group may be only a fragment of its pathway.

- L-Aspartate + ATP <-> 4-Phospho-L-aspartate + ADP in the cytosol. Aspartate kinase (EC 2.7.2.4), encoded by ACSUPP_RS11745.
- L-Aspartate 4-semialdehyde + NADP+ + Phosphate <-> 4-Phospho-L-aspartate + H+ + NADPH in the cytosol. Aspartate-semialdehyde dehydrogenase (EC 1.2.1.11), encoded by WP_013155803.1.
- L-Allo-threonine + NADP+ <-> L-2-Amino-3-oxobutanoate + H+ + NADPH in the cytosol. L-allo-threonine dehydrogenase (EC 1.1.1.381), encoded by ACSUPP_RS14885.
- L-Homoserine + NADP+ <-> L-Aspartate 4-semialdehyde + H+ + NADPH in the cytosol. Homoserine dehydrogenase (NADPH) (EC 1.1.1.3), encoded by ACSUPP_RS06340.
- L-Aspartate 4-semialdehyde + Pyruvate -> 2,3-Dihydrodipicolinate + H+ + 2 H2O in the cytosol. Dihydrodipicolinate synthase, encoded by dapA or WP_013152936.1.
- 2,3-Dihydrodipicolinate + H+ + NADPH -> NADP+ + 2,3,4,5-Tetrahydrodipicolinate in the cytosol. Dihydrodipicolinate reductase (NADPH) (EC 1.3.1.26), encoded by WP_013151694.1.
- H2O + Succinyl-CoA + 2,3,4,5-Tetrahydrodipicolinate -> CoA + N-Succinyl-2-L-amino-6-oxoheptanedioate in the cytosol. Tetrahydrodipicolinate succinylase (EC 2.3.1.117), encoded by ACSUPP_RS16505.
- 2-Oxoglutarate + N-Succinyl-LL-2,6-diaminoheptanedioate <-> L-Glutamate + N-Succinyl-2-L-amino-6-oxoheptanedioate in the cytosol. Succinyldiaminopimelate transaminase (EC 2.6.1.17), encoded by WP_013151299.1 or dapC.
- ATP + L-Homoserine -> ADP + H+ + O-Phospho-L-homoserine in the cytosol. Homoserine kinase (EC 2.7.1.39), encoded by thrB.
- H2O + O-Phospho-L-homoserine -> Phosphate + L-Threonine in the cytosol. Threonine synthase (EC 4.2.3.1), encoded by thrC or WP_019608756.1.
- H2O + N-Succinyl-LL-2,6-diaminoheptanedioate -> LL-2,6-Diaminoheptanedioate + Succinate in the cytosol. Succinyl-diaminopimelate desuccinylase (EC 3.5.1.18), encoded by WP_013153688.1 or WP_013154226.1 or WP_013154903.1.
- LL-2,6-Diaminoheptanedioate <-> Meso-2,6-Diaminoheptanedioate in the cytosol. Diaminopimelate epimerase (EC 5.1.1.7), encoded by dapF.
- Meso-2,6-Diaminoheptanedioate + H+ -> CO2 + L-Lysine in the cytosol. Diaminopimelate decarboxylase (EC 4.1.1.20), encoded by lysA.

Genes: WP_013155803.1, ACSUPP_RS11745, ACSUPP_RS14885, lysA, dapF, WP_013151694.1, dapA, WP_013152936.1, ACSUPP_RS06340, thrB, WP_013153688.1, WP_013154226.1, WP_013154903.1, WP_013151299.1, dapC, ACSUPP_RS16505, thrC, WP_019608756.1